Organism: Selaginella moellendorffii
Source: MapMan bin assignment (PLAZA 5.0)

Genes assigned to this bin (1):
- SMO340G0235

MapMan bin: Cell cycle organisation > DNA replication > elongation > single-stranded-DNA binding RPA complex > component RPA2
Identifier: 13.2.3.5.2
Parent bin: Cell cycle organisation > DNA replication > elongation > single-stranded-DNA binding RPA complex
